# Cytoskeleton organisation > nuclear dynamics > nuclear shape determination > lamin-like protein (CRWN)

Organism: Utricularia gibba
Source: MapMan bin assignment (PLAZA 5.0)

Genes assigned to this bin (4):
unitig_0.g494, unitig_22.g6546, unitig_8.g3263, unitig_899.g15128

Identifier: 20.4.3.1
Parent bin: Cytoskeleton organisation > nuclear dynamics > nuclear shape determination
